Stk40
Organism: Rattus norvegicus (translated from human by orthology)
Evidence: text mining, prediction, high-throughput screens or automatic expansion of pathway diagrams; not curated as such by hand
Identifier: A0A0G2JST8

Text-mined or predicted regulation:
1. Transcription factors without a cited paper, each regulates transcription of Stk40: A0A8I5ZJF5, A0A8I6AMA1, A6HTZ6, A6I0N3, A6JL60, A6JL80, A6JMJ5, A6K4S7, Bach2, Bcl6, Creb1, Crem, Etv4, Fli1, Foxj2, Grhl2, Irf1, Irf3, Klf1, Maf, Maz, Mnt, Mxi1, Nfe2l2, Nfkb1, Smad3, Tbp, Tead2, Zeb1, Zfp644 [ReMap, DoRothEA confidence D]; A0A8I5ZMQ8, Egr1, Esr1, Hnf4a, Mitf, Zfp263 [PAZAR, DoRothEA confidence D]; Atf4 [ARACNe-GTEx, HOCOMOCO, JASPAR, ReMap, DoRothEA confidence B]; Ets1 [PAZAR, ReMap, DoRothEA confidence B]; Fosl2, Nr4a1 [HOCOMOCO, ReMap, DoRothEA confidence C]; Gata2 [ENCODE-proximal, PAZAR, DoRothEA confidence D]; Gata3 [HOCOMOCO, PAZAR, DoRothEA confidence C]; Jun [ENCODE-proximal, HOCOMOCO, ReMap, DoRothEA confidence C]; Jund [HOCOMOCO, JASPAR, ReMap, DoRothEA confidence C]; Nfe2 [JASPAR, ReMap, DoRothEA confidence C]; Nfya [ENCODE-proximal]; Sp1, Yy1 [ENCODE-proximal, ReMap, DoRothEA confidence D]